Organism: Domibacillus epiphyticus. Proteins placed by automatic annotation (unreviewed entries).

Member: cytochrome-c oxidase (EC 7.1.1.9). Genes: BTO28_00130 (A0A1V2ABX4)
  4 Fe(II)-[cytochrome c] + O2 + 8 H(+)(in) = 4 Fe(III)-[cytochrome c] + 2 H2O + 4 H(+)(out) [RHEA:11436]
Member: cytochrome-c oxidase (EC 7.1.1.9). Genes: BTO28_07540 (A0A1V2A930)
  4 Fe(II)-[cytochrome c] + O2 + 8 H(+)(in) = 4 Fe(III)-[cytochrome c] + 2 H2O + 4 H(+)(out) [RHEA:11436]
  2 a quinol + O2 = 2 a quinone + 2 H2O [RHEA:55376]

Pathway: oxidative phosphorylation (energy metabolism) in Domibacillus epiphyticus.
